Butanoate metabolism in Caloramator australicus RC3

Class: Lipid metabolism. Proteins placed by automatic annotation (unreviewed entries).

Other members. Genes: CAAU_1563 (I7LJE5)
